Metabolism of other amino acids in Haemonchus contortus
Subsystem of Haecon_GEMv03_fromWorm (haecon-GEM), a genome-scale metabolic model of Haemonchus contortus. It holds 19 reactions and 12 genes.

1. ATP:selenate adenylyltransferase (MAR07128), EC 2.7.7.4
   ATP + H+ + selenate => adenylylselenate + PPi  (cytosol)
   Genes: V3C99_009343

2. ATP:adenylylsulfate 3'-phosphotransferase (MAR07129), EC 2.7.1.25
   adenylylselenate + ATP => 3-phosphoadenylylselenate + ADP + H+  (cytosol)
   Genes: V3C99_009343

3. MAR07130
   3-phosphoadenylylselenate + NADPH => H+ + NADP+ + PAP + selenite  (cytosol)

4. hydrogen selenide:NADP+ oxidoreductase (MAR07131), EC 1.8.1.9
   4 H+ + 3 NADPH + selenite <=> 3 H2O + 3 NADP+ + selenide  (cytosol)
   Genes: V3C99_001116 or V3C99_009732

5. ATP:selenide, water phosphotransferase (MAR07132), EC 2.7.9.3
   ATP + H2O + selenide => AMP + Pi + selenophosphate  (cytosol)
   Genes: V3C99_009248

6. L-selenocysteine selenide-lyase (L-alanine-forming) (MAR07133), EC 4.4.1.16
   alanine + H+ + pyridoxal-phosphate + selenide <=> pyridoxine-phosphate + selenocysteine  (cytosol)
   Genes: V3C99_011220

7. Selenocystathionine Lysteine-lyase (deaminating) (MAR07134), EC 4.4.1.1
   H2O + selenocystathionine <=> 2-oxobutyrate + H+ + NH3 + selenocysteine  (cytosol)
   Genes: V3C99_012146

8. Selenomethionine methanethiol-lyase (deaminating) (MAR07137), EC 4.4.1.1
   H2O + selenomethionine <=> 2-oxobutyrate + H+ + methaneselenol + NH3  (cytosol)
   Genes: V3C99_012146

9. S-Adenosyl-L-methionine:thiol S-methyltransferase (MAR07140), EC 2.1.1.9
   H+ + SAH + se-methyl-L-selenocysteine <=> SAM + selenocysteine  (cytosol)

10. L-Serine hydro-lyase (adding homocysteine) (MAR07135), EC 4.2.1.22
   H2O + selenocystathionine => selenohomocysteine + serine  (cytosol)
   Genes: V3C99_015269

11. Se-Adenosylselenohomocysteine hydrolase (MAR07136), EC 3.3.1.1
   H2O + se-adenosyl-L-selenohomocysteine <=> adenosine + selenohomocysteine  (cytosol)
   Genes: V3C99_003883

12. MAR07138, EC 1.14.13.8
   H+ + NADPH + O2 + selenomethionine => H2O + NADP+ + selenomethionine-se-oxide  (cytosol)
   Genes: V3C99_008333
   Evidence: PMID 17173378, 15037206

13. ATP:L-selenomethione S-adenosyltransferase (MAR07139), EC 2.5.1.6
   ATP + H2O + selenomethionine <=> Pi + PPi + se-adenosylselenomethionine  (cytosol)
   Genes: V3C99_009119

14. Se-methyl-L-selenocysteine methaneselenol-lyase (deaminating (MAR07141), EC 4.4.1.16
   H2O + se-methyl-L-selenocysteine => H+ + methaneselenol + NH3 + pyruvate  (cytosol)
   Genes: V3C99_011220

15. Selenomethionine:tRNAMet ligase (AMP-forming) (MAR07620), EC 6.1.1.10
   ATP + selenomethionine + tRNA(met) => AMP + PPi + selenomethionyl-tRNA(met)  (cytosol)
   Genes: V3C99_001182 or V3C99_007422

16. Methionine Synthase (MAR04011), EC 2.1.1.13
   5-methyl-THF + selenohomocysteine => H+ + THF + selenomethionine  (nucleus)

17. Methionine Synthase (MAR04013), EC 2.1.1.13
   5-methyl-THF + selenohomocysteine => H+ + selenomethionine + THF  (endoplasmic reticulum)

18. Flavin-Containing Monooxygenase (MAR04009), EC 1.14.13.8
   H+ + NADPH + O2 + selenomethionine => H2O + NADP+ + selenomethionine-se-oxide  (endoplasmic reticulum)
   Genes: V3C99_008333

19. MAR13083
   H+ + hypotaurine + NADH + O2 => H2O + NAD+ + taurine  (cytosol)
   Genes: V3C99_008333
   Evidence: PMID 32156684

Genes: V3C99_009343, V3C99_001116, V3C99_009732, V3C99_009248, V3C99_011220, V3C99_012146, V3C99_015269, V3C99_003883, V3C99_008333, V3C99_009119, V3C99_001182, V3C99_007422